Proteasome - Sesamum indicum (sesame)
KEGG pathway sind03050
Organism: Sesamum indicum (sesame) (Eukaryotes > Plants > Eudicots > Sesame family)
Genes are placed on KEGG's reference pathway by orthology. The organism may not use every step.
Class: Genetic Information Processing > Folding, sorting and degradation

Genes
- LOC105169802 (105169802): probable 26S proteasome non-ATPase regulatory subunit 3 [K03033]
- LOC105173023 (105173023): probable 26S proteasome non-ATPase regulatory subunit 3 [K03033]
- 105166348: 26S proteasome non-ATPase regulatory subunit 9 [K06693]
- LOC105171123 (105171123): 26S proteasome non-ATPase regulatory subunit 12 homolog A-like [K03035]
- LOC105171124 (105171124): 26S proteasome non-ATPase regulatory subunit 12 homolog A-like [K03035]
- LOC105165772 (105165772): 26S proteasome non-ATPase regulatory subunit 11 homolog [K03036]
- LOC105168072 (105168072): 26S proteasome non-ATPase regulatory subunit 11 homolog [K03036]
- 105166358: 26S proteasome non-ATPase regulatory subunit 6 homolog [K03037]
- 105160908: 26S proteasome non-ATPase regulatory subunit 7 homolog A [K03038]
- 105167071: 26S proteasome non-ATPase regulatory subunit 7 homolog A [K03038]
- 105159287: LOW QUALITY PROTEIN: 26S proteasome non-ATPase regulatory subunit 13 homolog A [K03039]
- 105159112: 26S proteasome non-ATPase regulatory subunit 14 homolog [K03030]
- 105166235: 26S proteasome non-ATPase regulatory subunit 14 homolog [K03030]
- RPN12A (105159257): 26S proteasome non-ATPase regulatory subunit 8 homolog A [K03031]
- LOC105157193 (105157193): protein DELETION OF SUV3 SUPPRESSOR 1(I)-like [K10881]
- DSS1(I) (105168714): protein DELETION OF SUV3 SUPPRESSOR 1(I)-like [K10881]
- 105178155: 26S proteasome non-ATPase regulatory subunit 4 homolog isoform X1 [K03029]
- 105178168: 26S proteasome non-ATPase regulatory subunit 4 homolog [K03029]
- 105178472: 26S proteasome non-ATPase regulatory subunit 2 homolog A [K03028]
- 105158659: 26S proteasome non-ATPase regulatory subunit 1 homolog A [K03032]
- 105158660: 26S proteasome non-ATPase regulatory subunit 1 homolog A [K03032]
- RPN13 (105161991): 26S proteasome regulatory subunit RPN13 [K06691]
- RPT1A (105157892): 26S protease regulatory subunit 7A [K03061]
- 105162770: 26S protease regulatory subunit 7A [K03061]
- 105163492: 26S proteasome regulatory subunit 4 homolog A [K03062]
- 105165704: 26S proteasome regulatory subunit 4 homolog A [K03062]
- 105157547: 26S protease regulatory subunit 8 homolog A [K03066]
- 105164208: 26S protease regulatory subunit 8 homolog A [K03066]
- 105169673: 26S protease regulatory subunit S10B homolog B [K03064]
- 105172905: 26S protease regulatory subunit S10B homolog B [K03064]
- 105169045: 26S protease regulatory subunit 6A homolog A [K03065]
- 105172498: 26S protease regulatory subunit 6A homolog [K03065]
- 105156805: histone acetyltransferase HAC5-like isoform X1 [K03063]
- 105157234: 26S protease regulatory subunit 6B homolog [K03063]
- 105160068: 26S protease regulatory subunit 6B homolog [K03063]
- 105163847: 26S protease regulatory subunit 6B homolog [K03063]
- RPT3 (105170473): 26S protease regulatory subunit 6B homolog [K03063]
- PA200 (105175023): proteasome activator subunit 4 isoform X1 [K06699]
- 105178211: proteasome subunit alpha type-6-like [K02730; EC 3.4.25.1]
- 105177080: proteasome subunit alpha type-6 [K02730; EC 3.4.25.1]
- LOC105168109 (105168109): proteasome subunit alpha type-2-A [K02726; EC 3.4.25.1]
- LOC105159539 (105159539): proteasome subunit alpha type-4-like [K02728; EC 3.4.25.1]
- PAC1 (105175905): proteasome subunit alpha type-4 [K02728; EC 3.4.25.1]
- LOC105173042 (105173042): proteasome subunit alpha type-7 [K02731; EC 3.4.25.1]
- LOC105157881 (105157881): proteasome subunit alpha type-5 [K02729; EC 3.4.25.1]
- LOC105162872 (105162872): proteasome subunit alpha type-5 [K02729; EC 3.4.25.1]
- LOC105159252 (105159252): proteasome subunit alpha type-1-A-like [K02725; EC 3.4.25.1]
- LOC105166122 (105166122): proteasome subunit alpha type-1-B [K02725; EC 3.4.25.1]
- LOC105155781 (105155781): proteasome subunit alpha type-3 [K02727; EC 3.4.25.1]
- LOC105162810 (105162810): proteasome subunit alpha type-3 [K02727; EC 3.4.25.1]
- 105161626: proteasome subunit beta type-6 [K02738; EC 3.4.25.1]
- 105173855: proteasome subunit beta type-6 [K02738; EC 3.4.25.1]
- 105161995: uncharacterized protein LOC105161995 isoform X1 [K02738; EC 3.4.25.1]
- 105168335: proteasome subunit beta type-7-A [K02739; EC 3.4.25.1]
- 105155218: proteasome subunit beta type-3-A [K02735; EC 3.4.25.1]
- LOC105177000 (105177000): proteasome subunit beta type-2-B [K02734; EC 3.4.25.1]
- LOC105171321 (105171321): proteasome subunit beta type-2-B [K02734; EC 3.4.25.1]
- 105156695: proteasome subunit beta type-5-like [K02737; EC 3.4.25.1]
- 105171379: proteasome subunit beta type-1 [K02732; EC 3.4.25.1]
- 105173227: proteasome subunit beta type-1 [K02732; EC 3.4.25.1]
- 105158294: proteasome subunit beta type-4-like [K02736; EC 3.4.25.1]
- 105165285: proteasome subunit beta type-4-like isoform X1 [K02736; EC 3.4.25.1]
- LOC105174501 (105174501): probable proteasome inhibitor [K06700]
- 105167492: cyclin-B1-2 [K11599]
- 105177739: cyclin-B1-2 [K11599]
